Organism: Galdieria sulphuraria
Source: MapMan bin assignment (Mercator4 X4, Ensembl Plants 39)

Acyl carrier protein (3):
Gasu_17290, Gasu_53970, Gasu_40420

Phosphopantetheinyl transferase (1):
- Gasu_48690 (phosphopantetheine-protein transferase)

Malonyl-CoA synthetase (1):
Gasu_34930

Malonyl-CoA:ACP transacylase (1):
- Gasu_00730

Ketoacyl-ACP (1):
Gasu_08550

MapMan bin: Lipid metabolism > fatty acid synthesis > mitochondrial Type II fatty acid synthase (mtFAS) system
Identifier: 5.1.6
Parent bin: Lipid metabolism > fatty acid synthesis
Child terms with annotated genes: Lipid metabolism > fatty acid synthesis > mitochondrial Type II fatty acid synthase (mtFAS) system > acyl carrier protein (mtACP) (3); Lipid metabolism > fatty acid synthesis > mitochondrial Type II fatty acid synthase (mtFAS) system > phosphopantetheinyl transferase (mtPPT) (1); Lipid metabolism > fatty acid synthesis > mitochondrial Type II fatty acid synthase (mtFAS) system > malonyl-CoA synthetase (mtMCS) (1); Lipid metabolism > fatty acid synthesis > mitochondrial Type II fatty acid synthase (mtFAS) system > malonyl-CoA:ACP transacylase (1); Lipid metabolism > fatty acid synthesis > mitochondrial Type II fatty acid synthase (mtFAS) system > ketoacyl-ACP synthase (mtKAS) (1)
